# A6IBC3
Organism: Rattus norvegicus (translated from human by orthology)
Evidence: text mining, prediction, high-throughput screens or automatic expansion of pathway diagrams; not curated as such by hand
Identifier: A6IBC3

Text-mined or predicted regulation:
E2f4 regulates transcription of A6IBC3 [ENCODE-proximal, HTRIdb, PAZAR, DoRothEA confidence D; PMID 17531812]
Transcription factors without a cited paper, each regulates transcription of A6IBC3: A0A8I5ZMQ8, Egr1, Ets1, Foxp1, Hnf4a, Runx1 [PAZAR, DoRothEA confidence D]; A6HTZ6, A6JIQ4 [ENCODE-proximal]; Elf5 [ReMap, DoRothEA confidence D]